Regulon: Pavir.5NG079300 targets (part 6 of 13)
Species: Panicum virgatum
Database: PlantRegMap

Genes with the motif in their promoter, continued:
Pavir.5KG166600, Pavir.5KG167100, Pavir.5KG167200, Pavir.5KG168300, Pavir.5KG168400, Pavir.5KG168500, Pavir.5KG168600, Pavir.5KG168800, Pavir.5KG168900, Pavir.5KG169200, Pavir.5KG170200, Pavir.5KG170400, Pavir.5KG172200, Pavir.5KG172300, Pavir.5KG172800, Pavir.5KG173900, Pavir.5KG175300, Pavir.5KG175500, Pavir.5KG175600, Pavir.5KG176300, Pavir.5KG177800, Pavir.5KG178100, Pavir.5KG178700, Pavir.5KG178900, Pavir.5KG179000,
Pavir.5KG179700, Pavir.5KG179800, Pavir.5KG180700, Pavir.5KG181000, Pavir.5KG181400, Pavir.5KG181500, Pavir.5KG183000, Pavir.5KG183300, Pavir.5KG184000, Pavir.5KG185800, Pavir.5KG186000, Pavir.5KG186300, Pavir.5KG187600, Pavir.5KG187700, Pavir.5KG187800, Pavir.5KG188000, Pavir.5KG188100, Pavir.5KG188800, Pavir.5KG189000, Pavir.5KG189700, Pavir.5KG190200, Pavir.5KG190300, Pavir.5KG192000, Pavir.5KG192500, Pavir.5KG192800,
Pavir.5KG193900, Pavir.5KG194800, Pavir.5KG196600, Pavir.5KG197200, Pavir.5KG197900, Pavir.5KG198300, Pavir.5KG198700, Pavir.5KG198800, Pavir.5KG199300, Pavir.5KG200200, Pavir.5KG201800, Pavir.5KG202000, Pavir.5KG202400, Pavir.5KG202500, Pavir.5KG202600, Pavir.5KG203600, Pavir.5KG203700, Pavir.5KG203800, Pavir.5KG204500, Pavir.5KG205100, Pavir.5KG205400, Pavir.5KG205700, Pavir.5KG206300, Pavir.5KG206400, Pavir.5KG207800,
Pavir.5KG210200, Pavir.5KG210600, Pavir.5KG210900, Pavir.5KG211500, Pavir.5KG211700, Pavir.5KG211800, Pavir.5KG212200, Pavir.5KG213400, Pavir.5KG214300, Pavir.5KG214900, Pavir.5KG215800, Pavir.5KG215900, Pavir.5KG216700, Pavir.5KG216800, Pavir.5KG217100, Pavir.5KG217300, Pavir.5KG217600, Pavir.5KG218300, Pavir.5KG218600, Pavir.5KG218900, Pavir.5KG219500, Pavir.5KG220100, Pavir.5KG220300, Pavir.5KG222100, Pavir.5KG223300,
Pavir.5KG223400, Pavir.5KG223800, Pavir.5KG224600, Pavir.5KG224900, Pavir.5KG226000, Pavir.5KG226400, Pavir.5KG226900, Pavir.5KG227200, Pavir.5KG227400, Pavir.5KG227500, Pavir.5KG228100, Pavir.5KG228500, Pavir.5KG229500, Pavir.5KG230900, Pavir.5KG231000, Pavir.5KG231200, Pavir.5KG232900, Pavir.5KG233400, Pavir.5KG233500, Pavir.5KG233900, Pavir.5KG235700, Pavir.5KG236400, Pavir.5KG236800, Pavir.5KG237000, Pavir.5KG238800,
Pavir.5KG238900, Pavir.5KG239000, Pavir.5KG239300, Pavir.5KG241100, Pavir.5KG241200, Pavir.5KG241300, Pavir.5KG241900, Pavir.5KG242000, Pavir.5KG242300, Pavir.5KG242400, Pavir.5KG243100, Pavir.5KG243900, Pavir.5KG244000, Pavir.5KG244600, Pavir.5KG245200, Pavir.5KG246400, Pavir.5KG246800, Pavir.5KG247100, Pavir.5KG247700, Pavir.5KG248200, Pavir.5KG249300, Pavir.5KG249500, Pavir.5KG249700, Pavir.5KG249800, Pavir.5KG252100,
Pavir.5KG253000, Pavir.5KG253100, Pavir.5KG254500, Pavir.5KG256300, Pavir.5KG256700, Pavir.5KG256800, Pavir.5KG256900, Pavir.5KG257000, Pavir.5KG257100, Pavir.5KG257900, Pavir.5KG258100, Pavir.5KG259800, Pavir.5KG260100, Pavir.5KG260800, Pavir.5KG260900, Pavir.5KG261200, Pavir.5KG264400, Pavir.5KG265800, Pavir.5KG266200, Pavir.5KG266800, Pavir.5KG266900, Pavir.5KG267600, Pavir.5KG269000, Pavir.5KG269200, Pavir.5KG269700,
Pavir.5KG270500, Pavir.5KG271500, Pavir.5KG272400, Pavir.5KG272800, Pavir.5KG273000, Pavir.5KG274500, Pavir.5KG275500, Pavir.5KG275700, Pavir.5KG276900, Pavir.5KG278400, Pavir.5KG278500, Pavir.5KG280300, Pavir.5KG280400, Pavir.5KG280500, Pavir.5KG280600, Pavir.5KG281400, Pavir.5KG281500, Pavir.5KG281600, Pavir.5KG281900, Pavir.5KG283900, Pavir.5KG284900, Pavir.5KG285300, Pavir.5KG286100, Pavir.5KG286300, Pavir.5KG286500,
Pavir.5KG286900, Pavir.5KG287000, Pavir.5KG287100, Pavir.5KG287200, Pavir.5KG287600, Pavir.5KG288700, Pavir.5KG289600, Pavir.5KG289800, Pavir.5KG290400, Pavir.5KG290600, Pavir.5KG291500, Pavir.5KG294100, Pavir.5KG294600, Pavir.5KG294700, Pavir.5KG294900, Pavir.5KG295000, Pavir.5KG295200, Pavir.5KG296400, Pavir.5KG296800, Pavir.5KG297000, Pavir.5KG297300, Pavir.5KG298500, Pavir.5KG299800, Pavir.5KG300100, Pavir.5KG300700,
Pavir.5KG301000, Pavir.5KG301100, Pavir.5KG301400, Pavir.5KG302400, Pavir.5KG302800, Pavir.5KG303600, Pavir.5KG304100, Pavir.5KG305300, Pavir.5KG305400, Pavir.5KG305500, Pavir.5KG305600, Pavir.5KG305800, Pavir.5KG306000, Pavir.5KG306100, Pavir.5KG306300, Pavir.5KG306500, Pavir.5KG306800, Pavir.5KG307100, Pavir.5KG307200, Pavir.5KG307700, Pavir.5KG307800, Pavir.5KG308000, Pavir.5KG309000, Pavir.5KG311200, Pavir.5KG311400,
Pavir.5KG311800, Pavir.5KG312000, Pavir.5KG314500, Pavir.5KG314700, Pavir.5KG315000, Pavir.5KG315500, Pavir.5KG315600, Pavir.5KG315700, Pavir.5KG315800, Pavir.5KG316200, Pavir.5KG316800, Pavir.5KG317600, Pavir.5KG318400, Pavir.5KG318500, Pavir.5KG319400, Pavir.5KG319500, Pavir.5KG321200, Pavir.5KG321300, Pavir.5KG321900, Pavir.5KG322400, Pavir.5KG322600, Pavir.5KG322900, Pavir.5KG323100, Pavir.5KG323200, Pavir.5KG323700,
Pavir.5KG324100, Pavir.5KG324300, Pavir.5KG324600, Pavir.5KG325000, Pavir.5KG325200, Pavir.5KG325600, Pavir.5KG326000, Pavir.5KG326100, Pavir.5KG326200, Pavir.5KG326800, Pavir.5KG327300, Pavir.5KG327800, Pavir.5KG328500, Pavir.5KG329000, Pavir.5KG329300, Pavir.5KG329400, Pavir.5KG329700, Pavir.5KG331000, Pavir.5KG331500, Pavir.5KG333000, Pavir.5KG334100, Pavir.5KG334600, Pavir.5KG335100, Pavir.5KG335400, Pavir.5KG335600,
Pavir.5KG335900, Pavir.5KG336100, Pavir.5KG336600, Pavir.5KG336700, Pavir.5KG336800, Pavir.5KG337000, Pavir.5KG337100, Pavir.5KG338000, Pavir.5KG338100, Pavir.5KG338500, Pavir.5KG339400, Pavir.5KG339500, Pavir.5KG339700, Pavir.5KG339800, Pavir.5KG341300, Pavir.5KG341500, Pavir.5KG341700, Pavir.5KG341800, Pavir.5KG341900, Pavir.5KG342500, Pavir.5KG343100, Pavir.5KG343200, Pavir.5KG343300, Pavir.5KG343400, Pavir.5KG344800,
Pavir.5KG345500, Pavir.5KG345600, Pavir.5KG347000, Pavir.5KG347300, Pavir.5KG347400, Pavir.5KG348500, Pavir.5KG350600, Pavir.5KG351000, Pavir.5KG353000, Pavir.5KG353200, Pavir.5KG353800, Pavir.5KG354000, Pavir.5KG354300, Pavir.5KG354500, Pavir.5KG355300, Pavir.5KG355400, Pavir.5KG356000, Pavir.5KG356700, Pavir.5KG356800, Pavir.5KG357100, Pavir.5KG358300, Pavir.5KG358600, Pavir.5KG358800, Pavir.5KG359400, Pavir.5KG359900,
Pavir.5KG361400, Pavir.5KG361500, Pavir.5KG361700, Pavir.5KG361900, Pavir.5KG362200, Pavir.5KG362300, Pavir.5KG362500, Pavir.5KG362700, Pavir.5KG362900, Pavir.5KG363000, Pavir.5KG363200, Pavir.5KG363500, Pavir.5KG364000, Pavir.5KG364200, Pavir.5KG364300, Pavir.5KG365000, Pavir.5KG365100, Pavir.5KG365700, Pavir.5KG366800, Pavir.5KG368600, Pavir.5KG368700, Pavir.5KG369900, Pavir.5KG370300, Pavir.5KG370500, Pavir.5KG371400,
Pavir.5KG371500, Pavir.5KG373200, Pavir.5KG373300, Pavir.5KG373600, Pavir.5KG374000, Pavir.5KG375300, Pavir.5KG375700, Pavir.5KG376000, Pavir.5KG376800, Pavir.5KG377100, Pavir.5KG377200, Pavir.5KG380400, Pavir.5KG380500, Pavir.5KG380900, Pavir.5KG381500, Pavir.5KG382300, Pavir.5KG383300, Pavir.5KG384200, Pavir.5KG384900, Pavir.5KG385800, Pavir.5KG385900, Pavir.5KG386000, Pavir.5KG386400, Pavir.5KG386700, Pavir.5KG386800,
Pavir.5KG387000, Pavir.5KG387200, Pavir.5KG387300, Pavir.5KG387700, Pavir.5KG388100, Pavir.5KG388800, Pavir.5KG388900, Pavir.5KG389000, Pavir.5KG389600, Pavir.5KG389700, Pavir.5KG390200, Pavir.5KG390800, Pavir.5KG390900, Pavir.5KG392200, Pavir.5KG392300, Pavir.5KG392600, Pavir.5KG393200, Pavir.5KG393400, Pavir.5KG393500, Pavir.5KG394000, Pavir.5KG394500, Pavir.5KG394600, Pavir.5KG394700, Pavir.5KG395900, Pavir.5KG396800,
Pavir.5KG397000, Pavir.5KG397300, Pavir.5KG398600, Pavir.5KG399500, Pavir.5KG399700, Pavir.5KG399800, Pavir.5KG400700, Pavir.5KG400800, Pavir.5KG402100, Pavir.5KG402800, Pavir.5KG403500, Pavir.5KG403600, Pavir.5KG403900, Pavir.5KG404500, Pavir.5KG405500, Pavir.5KG406700, Pavir.5KG407000, Pavir.5KG407900, Pavir.5KG408200, Pavir.5KG408900, Pavir.5KG409000, Pavir.5KG409100, Pavir.5KG410400, Pavir.5KG411300, Pavir.5KG411500,
Pavir.5KG411900, Pavir.5KG412300, Pavir.5KG412400, Pavir.5KG413100, Pavir.5KG413900, Pavir.5KG414100, Pavir.5KG415600, Pavir.5KG415700, Pavir.5KG416000, Pavir.5KG416300, Pavir.5KG416700, Pavir.5KG417000, Pavir.5KG417400, Pavir.5KG418100, Pavir.5KG418600, Pavir.5KG419000, Pavir.5KG419200, Pavir.5KG420700, Pavir.5KG420800, Pavir.5KG421400, Pavir.5KG421600, Pavir.5KG421900, Pavir.5KG422100, Pavir.5KG422600, Pavir.5KG423000,
Pavir.5KG423100, Pavir.5KG423200, Pavir.5KG423400, Pavir.5KG423600, Pavir.5KG424100, Pavir.5KG424500, Pavir.5KG424700, Pavir.5KG425000, Pavir.5KG425300, Pavir.5KG426100, Pavir.5KG426200, Pavir.5KG426600, Pavir.5KG426800, Pavir.5KG427300, Pavir.5KG428500, Pavir.5KG428900, Pavir.5KG430300, Pavir.5KG430700, Pavir.5KG430900, Pavir.5KG431300, Pavir.5KG433000, Pavir.5KG433100, Pavir.5KG433600, Pavir.5KG436700, Pavir.5KG437100,
Pavir.5KG437600, Pavir.5KG438400, Pavir.5KG438800, Pavir.5KG439500, Pavir.5KG440000, Pavir.5KG440500, Pavir.5KG440600, Pavir.5KG441100, Pavir.5KG442000, Pavir.5KG442500, Pavir.5KG442900, Pavir.5KG443100, Pavir.5KG443300, Pavir.5KG443400, Pavir.5KG444100, Pavir.5KG444300, Pavir.5KG444800, Pavir.5KG445800, Pavir.5KG446200, Pavir.5KG446300, Pavir.5KG446600, Pavir.5KG447600, Pavir.5KG447700, Pavir.5KG447800, Pavir.5KG447900,
Pavir.5KG448500, Pavir.5KG448800, Pavir.5KG448900, Pavir.5KG449300, Pavir.5KG450200, Pavir.5KG450500, Pavir.5KG451500, Pavir.5KG453600, Pavir.5KG454400, Pavir.5KG454600, Pavir.5KG454700, Pavir.5KG455600, Pavir.5KG455900, Pavir.5KG457400, Pavir.5KG457600, Pavir.5KG458100, Pavir.5KG458300, Pavir.5KG458500, Pavir.5KG459200, Pavir.5KG459400, Pavir.5KG459500, Pavir.5KG459600, Pavir.5KG459700, Pavir.5KG459800, Pavir.5KG459900,
Pavir.5KG460000, Pavir.5KG460100, Pavir.5KG460300, Pavir.5KG461800, Pavir.5KG461900, Pavir.5KG462400, Pavir.5KG462800, Pavir.5KG463000, Pavir.5KG463200, Pavir.5KG463300, Pavir.5KG464100, Pavir.5KG464500, Pavir.5KG465100, Pavir.5KG465300, Pavir.5KG466200, Pavir.5KG467200, Pavir.5KG467400, Pavir.5KG467500, Pavir.5KG467900, Pavir.5KG468300, Pavir.5KG469000, Pavir.5KG469800, Pavir.5KG470600, Pavir.5KG471200, Pavir.5KG472500,
Pavir.5KG474100, Pavir.5KG474300, Pavir.5KG474500, Pavir.5KG475100, Pavir.5KG475200, Pavir.5KG475400, Pavir.5KG476100, Pavir.5KG476700, Pavir.5KG478100, Pavir.5KG478600, Pavir.5KG479500, Pavir.5KG480000, Pavir.5KG480400, Pavir.5KG481800, Pavir.5KG482000, Pavir.5KG482300, Pavir.5KG483400, Pavir.5KG484100, Pavir.5KG485000, Pavir.5KG485200, Pavir.5KG486700, Pavir.5KG487300, Pavir.5KG487700, Pavir.5KG487900, Pavir.5KG488000,
Pavir.5KG488600, Pavir.5KG488800, Pavir.5KG489100, Pavir.5KG489800, Pavir.5KG490200, Pavir.5KG490400, Pavir.5KG490600, Pavir.5KG491100, Pavir.5KG491300, Pavir.5KG491800, Pavir.5KG492000, Pavir.5KG492400, Pavir.5KG492700, Pavir.5KG492800, Pavir.5KG493500, Pavir.5KG493800, Pavir.5KG494300, Pavir.5KG494400, Pavir.5KG494500, Pavir.5KG494900, Pavir.5KG495300, Pavir.5KG496300, Pavir.5KG496600, Pavir.5KG497200, Pavir.5KG497700,
Pavir.5KG498200, Pavir.5KG498500, Pavir.5KG499300, Pavir.5KG499600, Pavir.5KG499800, Pavir.5KG499900, Pavir.5KG500100, Pavir.5KG500600, Pavir.5KG501300, Pavir.5KG501500, Pavir.5KG502000, Pavir.5KG502500, Pavir.5KG502800, Pavir.5KG503100, Pavir.5KG505200, Pavir.5KG505700, Pavir.5KG506200, Pavir.5KG506700, Pavir.5KG507200, Pavir.5KG507300, Pavir.5KG507700, Pavir.5KG508000, Pavir.5KG508700, Pavir.5KG508900, Pavir.5KG509200,
Pavir.5KG509500, Pavir.5KG511000, Pavir.5KG512500, Pavir.5KG513300, Pavir.5KG514100, Pavir.5KG514300, Pavir.5KG514400, Pavir.5KG514800, Pavir.5KG515100, Pavir.5KG516100, Pavir.5KG517700, Pavir.5KG517900, Pavir.5KG518400, Pavir.5KG518900, Pavir.5KG519900, Pavir.5KG520900, Pavir.5KG521000, Pavir.5KG522100, Pavir.5KG522800, Pavir.5KG524800, Pavir.5KG524900, Pavir.5KG525000, Pavir.5KG525700, Pavir.5KG526500, Pavir.5KG526800,
Pavir.5KG527000, Pavir.5KG527100, Pavir.5KG527500, Pavir.5KG527600, Pavir.5KG528100, Pavir.5KG530600, Pavir.5KG530700, Pavir.5KG531200, Pavir.5KG531600, Pavir.5KG531800, Pavir.5KG532200, Pavir.5KG533100, Pavir.5KG533900, Pavir.5KG534100, Pavir.5KG534200, Pavir.5KG534500, Pavir.5KG534700, Pavir.5KG535000, Pavir.5KG535200, Pavir.5KG535500, Pavir.5KG536100, Pavir.5KG537000, Pavir.5KG537200, Pavir.5KG537300, Pavir.5KG537400,
Pavir.5KG537700, Pavir.5KG537900, Pavir.5KG538000, Pavir.5KG538200, Pavir.5KG538700, Pavir.5KG539400, Pavir.5KG539500, Pavir.5KG539700, Pavir.5KG539900, Pavir.5KG540400, Pavir.5KG540700, Pavir.5KG540900, Pavir.5KG541100, Pavir.5KG541200, Pavir.5KG541500, Pavir.5KG541600, Pavir.5KG542200, Pavir.5KG542300, Pavir.5KG543300, Pavir.5KG543400, Pavir.5KG543700, Pavir.5KG544400, Pavir.5KG544600, Pavir.5KG544800, Pavir.5KG544900,
Pavir.5KG545000, Pavir.5KG546000, Pavir.5KG546700, Pavir.5KG547400, Pavir.5KG547500, Pavir.5KG548600, Pavir.5KG549200, Pavir.5KG549500, Pavir.5KG550100, Pavir.5KG550300, Pavir.5KG551100, Pavir.5KG551600, Pavir.5KG552000, Pavir.5KG553200, Pavir.5KG553400, Pavir.5KG554000, Pavir.5KG554700, Pavir.5KG554900, Pavir.5KG555000, Pavir.5KG556400, Pavir.5KG556700, Pavir.5KG556800, Pavir.5KG556900, Pavir.5KG557400, Pavir.5KG557600,
Pavir.5KG557700, Pavir.5KG558300, Pavir.5KG558400, Pavir.5KG558900, Pavir.5KG559300, Pavir.5KG560500, Pavir.5KG561000, Pavir.5KG562300, Pavir.5KG563100, Pavir.5KG564500, Pavir.5KG565600, Pavir.5KG566300, Pavir.5KG566400, Pavir.5KG567900, Pavir.5KG568300, Pavir.5KG569300, Pavir.5KG569800, Pavir.5KG570000, Pavir.5KG570600, Pavir.5KG570700, Pavir.5KG571100, Pavir.5KG571500, Pavir.5KG571800, Pavir.5KG572000, Pavir.5KG573500,
Pavir.5KG573700, Pavir.5KG574200, Pavir.5KG574600, Pavir.5KG574800, Pavir.5KG575900, Pavir.5KG576400, Pavir.5KG577500, Pavir.5KG577700, Pavir.5KG577800, Pavir.5KG579700, Pavir.5KG580700, Pavir.5KG581100, Pavir.5KG581200, Pavir.5KG581600, Pavir.5KG581700, Pavir.5KG582100, Pavir.5KG582500, Pavir.5KG582600, Pavir.5KG583200, Pavir.5KG583300, Pavir.5KG583700, Pavir.5KG583900, Pavir.5KG584000, Pavir.5KG584400, Pavir.5KG584700,
Pavir.5KG584800, Pavir.5KG586200, Pavir.5KG586300, Pavir.5KG586400, Pavir.5KG586600, Pavir.5KG587200, Pavir.5KG587400, Pavir.5KG588100, Pavir.5KG588200, Pavir.5KG588600, Pavir.5KG588700, Pavir.5KG589000, Pavir.5KG589600, Pavir.5KG590400, Pavir.5KG590500, Pavir.5KG591200, Pavir.5KG592100, Pavir.5KG593500, Pavir.5KG593600, Pavir.5KG593800, Pavir.5KG594200, Pavir.5KG595200, Pavir.5KG596500, Pavir.5KG596600, Pavir.5KG598300,
Pavir.5KG598400, Pavir.5KG598700, Pavir.5KG600200, Pavir.5KG600300, Pavir.5KG600600, Pavir.5KG600700, Pavir.5KG600800, Pavir.5KG601200, Pavir.5KG601400, Pavir.5KG601500, Pavir.5KG603000, Pavir.5KG603100, Pavir.5KG603500, Pavir.5KG604200, Pavir.5KG605400, Pavir.5KG605900, Pavir.5KG606000, Pavir.5KG606200, Pavir.5KG606300, Pavir.5KG606800, Pavir.5KG607100, Pavir.5KG607300, Pavir.5KG608800, Pavir.5KG609000, Pavir.5KG609800,
Pavir.5KG610100, Pavir.5KG612200, Pavir.5KG612900, Pavir.5KG613600, Pavir.5KG613800, Pavir.5KG614700, Pavir.5KG614900, Pavir.5KG616200, Pavir.5KG616700, Pavir.5KG617300, Pavir.5KG618200, Pavir.5KG618600, Pavir.5KG619400, Pavir.5KG620900, Pavir.5KG621100, Pavir.5KG622700, Pavir.5KG622900, Pavir.5KG623100, Pavir.5KG623200, Pavir.5KG624400, Pavir.5KG624900, Pavir.5KG625700, Pavir.5KG625800, Pavir.5KG626100, Pavir.5KG627300,
Pavir.5KG627400, Pavir.5KG627500, Pavir.5KG627700, Pavir.5KG628100, Pavir.5KG628600, Pavir.5KG628800, Pavir.5KG629000, Pavir.5KG629200, Pavir.5KG629700, Pavir.5KG629900, Pavir.5KG630200, Pavir.5KG630900, Pavir.5KG632500, Pavir.5KG632600, Pavir.5KG633000, Pavir.5KG633100, Pavir.5KG633300, Pavir.5KG633700, Pavir.5KG633800, Pavir.5KG634000, Pavir.5KG634100, Pavir.5KG634200, Pavir.5KG635600, Pavir.5KG636500, Pavir.5KG636900,
Pavir.5KG638000, Pavir.5KG639200, Pavir.5KG639300, Pavir.5KG640600, Pavir.5KG641000, Pavir.5KG641300, Pavir.5KG642000, Pavir.5KG642600, Pavir.5KG642900, Pavir.5KG643600, Pavir.5KG643700, Pavir.5KG644500, Pavir.5KG644800, Pavir.5KG645000, Pavir.5KG645400, Pavir.5KG647900, Pavir.5KG648000, Pavir.5KG648200, Pavir.5KG648300, Pavir.5KG648600, Pavir.5KG648900, Pavir.5KG649200, Pavir.5KG649300, Pavir.5KG649400, Pavir.5KG650000,
Pavir.5KG650100, Pavir.5KG650300, Pavir.5KG650800, Pavir.5KG652000, Pavir.5KG652100, Pavir.5KG652500, Pavir.5KG653000, Pavir.5KG653300, Pavir.5KG653400, Pavir.5KG653800, Pavir.5KG654100, Pavir.5KG654300, Pavir.5KG655600, Pavir.5KG655800, Pavir.5KG656600, Pavir.5KG657100, Pavir.5KG657300, Pavir.5KG657400, Pavir.5KG658300, Pavir.5KG658600, Pavir.5KG660500, Pavir.5KG661300, Pavir.5KG661500, Pavir.5KG662100, Pavir.5KG662700,
Pavir.5KG663100, Pavir.5KG663400, Pavir.5KG663800, Pavir.5KG663900, Pavir.5KG664000, Pavir.5KG664200, Pavir.5KG664400, Pavir.5KG664700, Pavir.5KG664800, Pavir.5KG665500, Pavir.5KG666100, Pavir.5KG666200, Pavir.5KG666600, Pavir.5KG666700, Pavir.5KG667400, Pavir.5KG667600, Pavir.5KG667900, Pavir.5KG668700, Pavir.5KG669300, Pavir.5KG669400, Pavir.5KG670200, Pavir.5KG670300, Pavir.5KG671000, Pavir.5KG671100, Pavir.5KG671200,
Pavir.5KG673000, Pavir.5KG673400, Pavir.5KG674100, Pavir.5KG674700, Pavir.5KG675000, Pavir.5KG676600, Pavir.5KG677500, Pavir.5KG679600, Pavir.5KG680300, Pavir.5KG680400, Pavir.5KG680600, Pavir.5KG681000, Pavir.5KG681300, Pavir.5KG681600, Pavir.5KG682400, Pavir.5KG684000, Pavir.5KG684200, Pavir.5KG684600, Pavir.5KG686900, Pavir.5KG687800, Pavir.5KG688300, Pavir.5KG689400, Pavir.5KG690300, Pavir.5KG691900, Pavir.5KG692300,
Pavir.5KG692600, Pavir.5KG693100, Pavir.5KG694000, Pavir.5KG694200, Pavir.5KG694600, Pavir.5KG695500, Pavir.5KG695900, Pavir.5KG696100, Pavir.5KG696200, Pavir.5KG696900, Pavir.5KG698000, Pavir.5KG699200, Pavir.5KG699600, Pavir.5KG699800, Pavir.5KG701500, Pavir.5KG701800, Pavir.5KG701900, Pavir.5KG702000, Pavir.5KG702200, Pavir.5KG702500, Pavir.5KG703400, Pavir.5KG703600, Pavir.5KG704700, Pavir.5KG705100, Pavir.5KG705200,
Pavir.5KG706200, Pavir.5KG706500, Pavir.5KG706800, Pavir.5KG706900, Pavir.5KG708600, Pavir.5KG709400, Pavir.5KG709700, Pavir.5KG709900, Pavir.5KG710000, Pavir.5KG710300, Pavir.5KG710600, Pavir.5KG710800, Pavir.5KG711200, Pavir.5KG711300, Pavir.5KG711800, Pavir.5KG712800, Pavir.5KG713100, Pavir.5KG713200, Pavir.5KG713300, Pavir.5KG713800, Pavir.5KG714300, Pavir.5KG714500, Pavir.5KG714600, Pavir.5KG714900, Pavir.5KG715200,
Pavir.5KG715400, Pavir.5KG715600, Pavir.5KG716100, Pavir.5KG716400, Pavir.5KG716500, Pavir.5KG717100, Pavir.5KG717400, Pavir.5KG718200, Pavir.5KG718500, Pavir.5KG718600, Pavir.5KG718700, Pavir.5KG718800, Pavir.5KG719100, Pavir.5KG721600, Pavir.5KG721800, Pavir.5KG722100, Pavir.5KG722300, Pavir.5KG722400, Pavir.5KG722600, Pavir.5KG722700, Pavir.5KG723000, Pavir.5KG723400, Pavir.5KG723700, Pavir.5KG723800, Pavir.5KG723900,
Pavir.5KG724200, Pavir.5KG724500, Pavir.5KG725000, Pavir.5KG725400, Pavir.5KG725900, Pavir.5KG726200, Pavir.5KG728300, Pavir.5KG728500, Pavir.5KG728900, Pavir.5KG729100, Pavir.5KG729200, Pavir.5KG729300, Pavir.5KG729400, Pavir.5KG730100, Pavir.5KG730800, Pavir.5KG731000, Pavir.5KG731500, Pavir.5KG731700, Pavir.5KG732000, Pavir.5KG732400, Pavir.5KG732900, Pavir.5KG733100, Pavir.5KG734500, Pavir.5KG735600, Pavir.5KG735900,
Pavir.5KG737100, Pavir.5KG737500, Pavir.5KG738100, Pavir.5KG739300, Pavir.5KG739800, Pavir.5KG740000, Pavir.5KG740500, Pavir.5KG741200, Pavir.5KG741500, Pavir.5KG741900, Pavir.5KG742800, Pavir.5KG743500, Pavir.5KG745200, Pavir.5KG745500, Pavir.5KG745800, Pavir.5KG746400, Pavir.5KG747800, Pavir.5KG748600, Pavir.5KG748700, Pavir.5KG750000, Pavir.5KG750400, Pavir.5KG751900, Pavir.5KG752100, Pavir.5KG753700, Pavir.5KG753800,
Pavir.5KG754300, Pavir.5KG756200, Pavir.5KG757100, Pavir.5KG757200, Pavir.5KG757800, Pavir.5KG758300, Pavir.5KG760200, Pavir.5KG761300, Pavir.5KG761400, Pavir.5KG761500, Pavir.5KG761800, Pavir.5KG763000, Pavir.5KG763200, Pavir.5KG763300, Pavir.5KG763400, Pavir.5KG763500, Pavir.5KG764500, Pavir.5KG765200, Pavir.5KG768100, Pavir.5KG768600, Pavir.5KG768700, Pavir.5KG769000, Pavir.5KG769100, Pavir.5KG771000, Pavir.5KG771100,
Pavir.5KG771300, Pavir.5KG771800, Pavir.5KG771900, Pavir.5KG772300, Pavir.5KG773600, Pavir.5KG774700, Pavir.5KG777100, Pavir.5KG777300, Pavir.5KG777500, Pavir.5KG778000, Pavir.5KG778500, Pavir.5KG779400, Pavir.5KG779900, Pavir.5KG780700, Pavir.5KG781100, Pavir.5KG781200, Pavir.5KG781800, Pavir.5NG000200, Pavir.5NG000400, Pavir.5NG000500, Pavir.5NG000600, Pavir.5NG001100, Pavir.5NG002000, Pavir.5NG002100, Pavir.5NG002800,
Pavir.5NG002900, Pavir.5NG003000, Pavir.5NG004600, Pavir.5NG005500, Pavir.5NG005900, Pavir.5NG006000, Pavir.5NG006100, Pavir.5NG007600, Pavir.5NG007700, Pavir.5NG007800, Pavir.5NG008200, Pavir.5NG008700, Pavir.5NG009400, Pavir.5NG009500, Pavir.5NG010100, Pavir.5NG011000, Pavir.5NG011100, Pavir.5NG011400, Pavir.5NG012500, Pavir.5NG012800, Pavir.5NG012900, Pavir.5NG013000, Pavir.5NG013100, Pavir.5NG013200, Pavir.5NG013600,
Pavir.5NG016000, Pavir.5NG016600, Pavir.5NG016700, Pavir.5NG016800, Pavir.5NG017100, Pavir.5NG018400, Pavir.5NG018800, Pavir.5NG019200, Pavir.5NG019400, Pavir.5NG020900, Pavir.5NG021200, Pavir.5NG021400, Pavir.5NG021500, Pavir.5NG021600, Pavir.5NG022000, Pavir.5NG022800, Pavir.5NG023500, Pavir.5NG024200, Pavir.5NG024500, Pavir.5NG027100, Pavir.5NG027200, Pavir.5NG027600, Pavir.5NG027900, Pavir.5NG028100, Pavir.5NG028300,
Pavir.5NG028700, Pavir.5NG028800, Pavir.5NG029700, Pavir.5NG030200, Pavir.5NG030300, Pavir.5NG030400, Pavir.5NG031200, Pavir.5NG031400, Pavir.5NG031600, Pavir.5NG031700, Pavir.5NG031800, Pavir.5NG032200, Pavir.5NG032700, Pavir.5NG033000, Pavir.5NG033100, Pavir.5NG033500, Pavir.5NG034100, Pavir.5NG034200, Pavir.5NG035100, Pavir.5NG035200, Pavir.5NG035300, Pavir.5NG035600, Pavir.5NG036200, Pavir.5NG036300, Pavir.5NG037100,
Pavir.5NG037200, Pavir.5NG037500, Pavir.5NG038600, Pavir.5NG039000, Pavir.5NG039100, Pavir.5NG039700, Pavir.5NG040200, Pavir.5NG040300, Pavir.5NG040700, Pavir.5NG042000, Pavir.5NG042900, Pavir.5NG043700, Pavir.5NG043900, Pavir.5NG044000, Pavir.5NG044100, Pavir.5NG044500, Pavir.5NG044800, Pavir.5NG045400, Pavir.5NG045900, Pavir.5NG046200, Pavir.5NG046300, Pavir.5NG046400, Pavir.5NG047300, Pavir.5NG048400, Pavir.5NG048700,
Pavir.5NG048800, Pavir.5NG049300, Pavir.5NG049600, Pavir.5NG050100, Pavir.5NG050700, Pavir.5NG050800, Pavir.5NG051200, Pavir.5NG051400, Pavir.5NG051500, Pavir.5NG051600, Pavir.5NG051800, Pavir.5NG052500, Pavir.5NG052700, Pavir.5NG053400, Pavir.5NG053500, Pavir.5NG053900, Pavir.5NG054300, Pavir.5NG055200, Pavir.5NG056000, Pavir.5NG056100, Pavir.5NG056900, Pavir.5NG057100, Pavir.5NG057600, Pavir.5NG058000, Pavir.5NG060100,
Pavir.5NG060400, Pavir.5NG061500, Pavir.5NG062300, Pavir.5NG062600, Pavir.5NG062700, Pavir.5NG063000, Pavir.5NG063800, Pavir.5NG064200, Pavir.5NG064900, Pavir.5NG065100, Pavir.5NG065400, Pavir.5NG066000, Pavir.5NG066500, Pavir.5NG067500, Pavir.5NG067700, Pavir.5NG067900, Pavir.5NG068400, Pavir.5NG069100, Pavir.5NG069200, Pavir.5NG069500, Pavir.5NG070100, Pavir.5NG070500, Pavir.5NG070600, Pavir.5NG071200, Pavir.5NG071600,
Pavir.5NG071700, Pavir.5NG072300, Pavir.5NG072500, Pavir.5NG072700, Pavir.5NG072900, Pavir.5NG073400, Pavir.5NG074000, Pavir.5NG074700, Pavir.5NG075500, Pavir.5NG076200, Pavir.5NG076600, Pavir.5NG077100, Pavir.5NG077700, Pavir.5NG077900, Pavir.5NG078200, Pavir.5NG079300, Pavir.5NG079400, Pavir.5NG079500, Pavir.5NG079700, Pavir.5NG079900, Pavir.5NG080400, Pavir.5NG081000, Pavir.5NG081300, Pavir.5NG081800, Pavir.5NG082000,
Pavir.5NG082900, Pavir.5NG083600, Pavir.5NG083700, Pavir.5NG083900, Pavir.5NG084200, Pavir.5NG084600, Pavir.5NG084900, Pavir.5NG085400, Pavir.5NG086300, Pavir.5NG087300, Pavir.5NG087600, Pavir.5NG088400, Pavir.5NG088600, Pavir.5NG088800, Pavir.5NG089600, Pavir.5NG091300, Pavir.5NG091500, Pavir.5NG092400, Pavir.5NG092600, Pavir.5NG092900, Pavir.5NG093100, Pavir.5NG093400, Pavir.5NG093500, Pavir.5NG094900, Pavir.5NG095400,
Pavir.5NG095500, Pavir.5NG096800, Pavir.5NG098100, Pavir.5NG098800, Pavir.5NG099800, Pavir.5NG101000, Pavir.5NG101400, Pavir.5NG101600, Pavir.5NG102300, Pavir.5NG102700, Pavir.5NG103300, Pavir.5NG105200, Pavir.5NG105700, Pavir.5NG105800, Pavir.5NG106300, Pavir.5NG106800, Pavir.5NG107600, Pavir.5NG107800, Pavir.5NG108100, Pavir.5NG108800, Pavir.5NG109500, Pavir.5NG109700, Pavir.5NG110400, Pavir.5NG110500, Pavir.5NG110600,
Pavir.5NG110800, Pavir.5NG111700, Pavir.5NG111800, Pavir.5NG112000, Pavir.5NG112200, Pavir.5NG112600, Pavir.5NG112700, Pavir.5NG113000, Pavir.5NG113600, Pavir.5NG114400, Pavir.5NG114600, Pavir.5NG114700, Pavir.5NG115000, Pavir.5NG115100, Pavir.5NG115300, Pavir.5NG116200, Pavir.5NG116400, Pavir.5NG116600, Pavir.5NG116800, Pavir.5NG117000, Pavir.5NG117100, Pavir.5NG118000, Pavir.5NG119300, Pavir.5NG119500, Pavir.5NG119600,
Pavir.5NG119700, Pavir.5NG120300, Pavir.5NG122700, Pavir.5NG123000, Pavir.5NG123400, Pavir.5NG123800, Pavir.5NG123900, Pavir.5NG124100, Pavir.5NG124200, Pavir.5NG124500, Pavir.5NG124900, Pavir.5NG125200, Pavir.5NG127500, Pavir.5NG127600, Pavir.5NG127800, Pavir.5NG128000, Pavir.5NG128200, Pavir.5NG128500, Pavir.5NG128600, Pavir.5NG129000, Pavir.5NG129500, Pavir.5NG129700, Pavir.5NG130900, Pavir.5NG132000, Pavir.5NG132100,
Pavir.5NG132200, Pavir.5NG132300, Pavir.5NG134000, Pavir.5NG134700, Pavir.5NG135100, Pavir.5NG135500, Pavir.5NG135800, Pavir.5NG136400, Pavir.5NG136800, Pavir.5NG137600, Pavir.5NG138500, Pavir.5NG139300, Pavir.5NG140400, Pavir.5NG141800, Pavir.5NG142600, Pavir.5NG142700, Pavir.5NG144600, Pavir.5NG145300, Pavir.5NG145700, Pavir.5NG145800, Pavir.5NG146100, Pavir.5NG147700, Pavir.5NG148000, Pavir.5NG148500, Pavir.5NG148600,
Pavir.5NG149300, Pavir.5NG149900, Pavir.5NG150300, Pavir.5NG150400, Pavir.5NG151200, Pavir.5NG151400, Pavir.5NG153400, Pavir.5NG153700, Pavir.5NG154100, Pavir.5NG154300, Pavir.5NG154500, Pavir.5NG154800, Pavir.5NG155300, Pavir.5NG155500, Pavir.5NG155900, Pavir.5NG156000, Pavir.5NG156300, Pavir.5NG156400, Pavir.5NG156800, Pavir.5NG157000, Pavir.5NG157200, Pavir.5NG157500, Pavir.5NG158300, Pavir.5NG159400, Pavir.5NG160900,
Pavir.5NG161000, Pavir.5NG161700, Pavir.5NG161800, Pavir.5NG162700, Pavir.5NG163900, Pavir.5NG164100, Pavir.5NG164500, Pavir.5NG164700, Pavir.5NG166200, Pavir.5NG166300, Pavir.5NG166400, Pavir.5NG166800, Pavir.5NG167400, Pavir.5NG168000, Pavir.5NG168200, Pavir.5NG168300, Pavir.5NG169000, Pavir.5NG169100, Pavir.5NG169500, Pavir.5NG169600, Pavir.5NG170200, Pavir.5NG170300, Pavir.5NG171300, Pavir.5NG171400, Pavir.5NG171600,
Pavir.5NG172600, Pavir.5NG173100, Pavir.5NG173200, Pavir.5NG175200, Pavir.5NG175600, Pavir.5NG175700, Pavir.5NG176300, Pavir.5NG176400, Pavir.5NG176800, Pavir.5NG176900, Pavir.5NG178300, Pavir.5NG178900, Pavir.5NG180500, Pavir.5NG180800, Pavir.5NG181300, Pavir.5NG182200, Pavir.5NG182600, Pavir.5NG183000, Pavir.5NG184100, Pavir.5NG184200, Pavir.5NG184700, Pavir.5NG184900, Pavir.5NG185200, Pavir.5NG186000, Pavir.5NG186100,
Pavir.5NG186300, Pavir.5NG186700, Pavir.5NG187100, Pavir.5NG187800, Pavir.5NG188000, Pavir.5NG188100, Pavir.5NG188500, Pavir.5NG188700, Pavir.5NG190100, Pavir.5NG191300, Pavir.5NG191600, Pavir.5NG193900, Pavir.5NG194100, Pavir.5NG194200, Pavir.5NG194300, Pavir.5NG194800, Pavir.5NG195000, Pavir.5NG195100, Pavir.5NG195600, Pavir.5NG195900, Pavir.5NG196900, Pavir.5NG198000, Pavir.5NG198200, Pavir.5NG198800, Pavir.5NG199100
